Organism: Ictidomys tridecemlineatus
Source: Rat Genome Database Pathway Ontology annotations
Evidence codes: ISO sequence orthology

Genes annotated directly (1):
- Met (MET proto-oncogene, receptor tyrosine kinase): ISO PMID:19506583

Pathway: altered scatter factor/hepatocyte growth factor signaling pathway
A scatter factor/hepatocyte growth factor signaling pathway that deviates from what its normal course should be. Aberrant Hgf signaling via Met receptor has been implicated in numerous forms of cancer.
Identifier: PW:0000623
Parent terms: is a altered growth factor signaling pathway; is a scatter factor/hepatocyte growth factor signaling pathway
